ADP-L-glycero-beta-D-manno-heptose biosynthesis in Desulfonatronospira thiodismutans ASO3-1

Class: Nucleotide-sugar biosynthesis. Proteins placed by automatic annotation (unreviewed entries).

Sub-pathway: ADP-L-glycero-beta-D-manno-heptose from D-glycero-beta-D-manno-heptose 7-phosphate
Step 4 of 4: ADP-glyceromanno-heptose 6-epimerase (EC 5.1.3.20). Genes: hldD (Dthio_PD2258, D6SQ41)
  ADP-D-glycero-beta-D-manno-heptose = ADP-L-glycero-beta-D-manno-heptose [RHEA:17577]
